# D-Amino acid metabolism - Candidatus Brocadia sp. Ega_18-Q3-R5-49_MAXAC.112v2
KEGG pathway broc00470
Organism: Candidatus Brocadia sp. Ega_18-Q3-R5-49_MAXAC.112v2 (Prokaryotes > Bacteria > Planctomycetota > Brocadia)
Derived from the reference map by orthology, which does not show that the pathway is active here.
Class: Metabolism > Metabolism of other amino acids

Reactions
* L-Alanine <=> D-Alanine (R00401, EC 5.1.1.1). Catalysed by alanine racemase: alr (IPI25_13330).
* D-Alanine => D-Alanyl-D-alanine. ATP + 2 D-Alanine <=> ADP + Orthophosphate + D-Alanyl-D-alanine (R01150, EC 6.3.2.4). Catalysed by D-alanine-D-alanine ligase: IPI25_02185.
* D-Glutamine => D-Glutamate. D-Glutamine + H2O <=> D-Glutamate + Ammonia (R01579, EC 3.5.1.2). Catalysed by phosphoribosylformylglycinamidine synthase subunit PurQ / glutaminase: purQ (IPI25_07705).
* D-Glutamate => UDP-N-acetylmuramoyl-L-alanyl-D-glutamate. ATP + UDP-N-acetylmuramoyl-L-alanine + D-Glutamate <=> ADP + Orthophosphate + UDP-N-acetylmuramoyl-L-alanyl-D-glutamate (R02783, EC 6.3.2.9). Catalysed by UDP-N-acetylmuramoylalanine--D-glutamate ligase: murD (IPI25_07615).
* D-Glutamate => N-Acetyl-D-glutamate. D-Glutamate + Acetyl-CoA <=> N-Acetyl-D-glutamate + CoA (R13096, EC 2.3.1.-). Catalysed by D-glutamate N-acetyltransferase: IPI25_10780.
* N-Acetyl-D-glutamate <=> N-Acetyl-L-glutamate (R13097, EC 5.1.1.25). Catalysed by L-Ala-D/L-Glu epimerase / N-acetyl-D-glutamate racemase: IPI25_10785.
* L-Glutamate <=> D-Glutamate (R00260, EC 5.1.1.3). Catalysed by glutamate racemase: murI (IPI25_11515).
* LL-2,6-Diaminoheptanedioate <=> meso-2,6-Diaminoheptanedioate (R02735, EC 5.1.1.7). Catalysed by diaminopimelate epimerase: IPI25_12345.
* meso-2,6-Diaminoheptanedioate => L-Lysine. meso-2,6-Diaminoheptanedioate <=> L-Lysine + CO2 (R00451, EC 4.1.1.20). Catalysed by diaminopimelate decarboxylase: lysA (IPI25_04895).
